Organism: Rhodoferax fermentans. Proteins placed by automatic annotation (unreviewed entries).

Member: D-alanine--D-alanine ligase (EC 6.3.2.4). Genes: ddl (RF819_07335, A0A1T1ARE6)
  2 D-alanine + ATP = D-alanyl-D-alanine + ADP + phosphate + H(+) [RHEA:11224]
Member: UDP-N-acetylmuramate dehydrogenase (EC 1.3.1.98). Genes: murB (RF819_18605, A0A1T1AWG5)
  UDP-N-acetyl-alpha-D-muramate + NADP(+) = UDP-N-acetyl-3-O-(1-carboxyvinyl)-alpha-D-glucosamine + NADPH + H(+) [RHEA:12248]
Member: glutamate racemase (EC 5.1.1.3). Genes: murI (RF819_02330, A0A1T1AXK8)
  L-glutamate = D-glutamate [RHEA:12813]
Member: UDP-N-acetylmuramoyl-L-alanine--D-glutamate ligase (EC 6.3.2.9). Genes: murD (RF819_07355, A0A1T1AY35)
  UDP-N-acetyl-alpha-D-muramoyl-L-alanine + D-glutamate + ATP = UDP-N-acetyl-alpha-D-muramoyl-L-alanyl-D-glutamate + ADP + phosphate + H(+) [RHEA:16429]
Member: UDP-N-acetylglucosamine 1-carboxyvinyltransferase (EC 2.5.1.7). Genes: murA (RF819_06300, A0A1T1AQP3)
  phosphoenolpyruvate + UDP-N-acetyl-alpha-D-glucosamine = UDP-N-acetyl-3-O-(1-carboxyvinyl)-alpha-D-glucosamine + phosphate [RHEA:18681]
Member: UDP-N-acetylmuramate--L-alanine ligase (EC 6.3.2.8). Genes: murC (RF819_07340, A0A1T1AR56)
  UDP-N-acetyl-alpha-D-muramate + L-alanine + ATP = UDP-N-acetyl-alpha-D-muramoyl-L-alanine + ADP + phosphate + H(+) [RHEA:23372]
Member: UDP-N-acetylmuramoyl-L-alanyl-D-glutamate--2,6-diaminopimelate ligase (EC 6.3.2.13). Genes: murE (RF819_07370, A0A1T1AR44)
  UDP-N-acetyl-alpha-D-muramoyl-L-alanyl-D-glutamate + meso-2,6-diaminopimelate + ATP = UDP-N-acetyl-alpha-D-muramoyl-L-alanyl-gamma-D-glutamyl-meso-2,6-diaminopimelate + ADP + phosphate + H(+) [RHEA:23676]
Member: peptidoglycan glycosyltransferase (EC 2.4.99.28). Genes: RF819_06425 (A0A1T1AQN1), ftsW (RF819_07350, A0A1T1AR49), mtgA (RF819_07280, A0A1T1ARD2), RF819_09625 (A0A1T1AS85), RF819_14970 (A0A1T1AUW2), mrdB (RF819_20040, A0A1T1AX39)
  [GlcNAc-(1->4)-Mur2Ac(oyl-L-Ala-gamma-D-Glu-L-Lys-D-Ala-D-Ala)](n)-di-trans,octa-cis-undecaprenyl diphosphate + beta-D-GlcNAc-(1->4)-Mur2Ac(oyl-L-Ala-gamma-D-Glu-L-Lys-D-Ala-D-Ala)-di-trans,octa-cis-undecaprenyl diphosphate = [GlcNAc-(1->4)-Mur2Ac(oyl-L-Ala-gamma-D-Glu-L-Lys-D-Ala-D-Ala)](n+1)-di-trans,octa-cis-undecaprenyl diphosphate + di-trans,octa-cis-undecaprenyl diphosphate + H(+) [RHEA:23708]
Member: UDP-N-acetylmuramoyl-tripeptide--D-alanyl-D-alanine ligase (EC 6.3.2.10). Genes: murF (RF819_07365, A0A1T1ARJ1)
  D-alanyl-D-alanine + UDP-N-acetyl-alpha-D-muramoyl-L-alanyl-gamma-D-glutamyl-meso-2,6-diaminopimelate + ATP = UDP-N-acetyl-alpha-D-muramoyl-L-alanyl-gamma-D-glutamyl-meso-2,6-diaminopimeloyl-D-alanyl-D-alanine + ADP + phosphate + H(+) [RHEA:28374]
Member: phospho-N-acetylmuramoyl-pentapeptide-transferase (EC 2.7.8.13). Genes: mraY (RF819_07360, A0A1T1AR68)
  UDP-N-acetyl-alpha-D-muramoyl-L-alanyl-gamma-D-glutamyl-meso-2,6-diaminopimeloyl-D-alanyl-D-alanine + di-trans,octa-cis-undecaprenyl phosphate = di-trans,octa-cis-undecaprenyl diphospho-N-acetyl-alpha-D-muramoyl-L-alanyl-D-glutamyl-meso-2,6-diaminopimeloyl-D-alanyl-D-alanine + UMP [RHEA:28386]
Member: undecaprenyldiphospho-muramoylpentapeptide beta-N-acetylglucosaminyltransferase (EC 2.4.1.227). Genes: murG (RF819_07345, A0A1T1ARH4)
  di-trans,octa-cis-undecaprenyl diphospho-N-acetyl-alpha-D-muramoyl-L-alanyl-D-glutamyl-meso-2,6-diaminopimeloyl-D-alanyl-D-alanine + UDP-N-acetyl-alpha-D-glucosamine = di-trans,octa-cis-undecaprenyl diphospho-[N-acetyl-alpha-D-glucosaminyl-(1->4)]-N-acetyl-alpha-D-muramoyl-L-alanyl-D-glutamyl-meso-2,6-diaminopimeloyl-D-alanyl-D-alanine + UDP + H(+) [RHEA:31227]
Other members. Genes: murJ (RF819_01300, A0A1T1AN26), ftsI (RF819_07375, A0A1T1AR51), RF819_08515 (A0A1T1ARZ0), mrdA (RF819_10255, A0A1T1ASL6), RF819_14060 (A0A1T1AUB7), RF819_17750 (A0A1T1AW15), RF819_20860 (A0A1T1AXH4), RF819_13880 (A0A1T1AYE9)

Pathway: peptidoglycan biosynthesis (cell wall biogenesis) in Rhodoferax fermentans.
